Protein neddylation in Chrysochromulina tobinii

Class: Protein modification. Proteins placed by automatic annotation (unreviewed entries).

Other members. Genes: Ctob_006523 (A0A0M0JJM5), Ctob_004539 (A0A0M0JSY7)
